PpGpp biosynthesis in Acrocarpospora macrocephala

Class: Purine metabolism. Proteins placed by automatic annotation (unreviewed entries).

Sub-pathway: ppGpp from GTP
Step 1 of 2: GTP diphosphokinase (EC 2.7.6.5). Genes: relA (Amac_082070, A0A5M3X0N3)
  GTP + ATP = guanosine 3'-diphosphate 5'-triphosphate + AMP [RHEA:22088]
